Purine nucleoside salvage in Chitinivibrio alkaliphilus ACht1

Class: Purine metabolism. Proteins placed by automatic annotation (unreviewed entries).

Member: purine-nucleoside phosphorylase (EC 2.4.2.1). Genes: CALK_1712 (U7D737)
  a purine D-ribonucleoside + phosphate = a purine nucleobase + alpha-D-ribose 1-phosphate [RHEA:19805]
Other members. Genes: CALK_0238 (U7DBW5)
